Organism: Tetrapisispora phaffii CBS 4417. Proteins placed by automatic annotation (unreviewed entries).

Member: diacylglycerol O-acyltransferase (EC 2.3.1.20). Genes: TPHA0D01250 (TPHA_0D01250, G8BSE5)
  an acyl-CoA + a 1,2-diacyl-sn-glycerol = a triacyl-sn-glycerol + CoA [RHEA:10868]

Pathway: triacylglycerol biosynthesis (glycerolipid metabolism) in Tetrapisispora phaffii CBS 4417.
